L-phenylalanine biosynthesis in Rhodoferax ferrireducens T118

Class: Amino-acid biosynthesis. Proteins placed by automatic annotation (unreviewed entries).

Sub-pathway: phenylpyruvate from prephenate
Step 1 of 1: prephenate dehydratase (EC 4.2.1.51); chorismate mutase (EC 5.4.99.5). Genes: Rfer_1569 (Q21Y52)
  prephenate + H(+) = 3-phenylpyruvate + CO2 + H2O [RHEA:21648]
  chorismate = prephenate [RHEA:13897]
